Chorismate biosynthesis in Rhodococcus koreensis

Class: Metabolic intermediate biosynthesis. Proteins placed by automatic annotation (unreviewed entries).

Sub-pathway: chorismate from D-erythrose 4-phosphate and phosphoenolpyruvate
Step 1 of 7: 3-deoxy-7-phosphoheptulonate synthase (EC 2.5.1.54). Genes: SAMN04490239_4026 (A0A1H4SDC3), SAMN04490239_8368 (A0A1H5AUM3)
  D-erythrose 4-phosphate + phosphoenolpyruvate + H2O = 7-phospho-2-dehydro-3-deoxy-D-arabino-heptonate + phosphate [RHEA:14717]
Step 2 of 7: 3-dehydroquinate synthase (EC 4.2.3.4). Genes: aroB (SAMN04490239_1943, A0A1H4MT81)
  7-phospho-2-dehydro-3-deoxy-D-arabino-heptonate = 3-dehydroquinate + phosphate [RHEA:21968]
Step 3 of 7: 3-dehydroquinate dehydratase (EC 4.2.1.10). Genes: aroQ (SAMN04490239_6169, A0A1H4WUU6), aroQ (SAMN04490239_8116, A0A1H5AE19)
  3-dehydroquinate = 3-dehydroshikimate + H2O [RHEA:21096]
Step 4 of 7: shikimate dehydrogenase (NADP(+)) (EC 1.1.1.25). Genes: aroE (SAMN04490239_6908, A0A1H4Y5P5), aroE (SAMN04490239_8143, A0A1H5ADQ3)
  shikimate + NADP(+) = 3-dehydroshikimate + NADPH + H(+) [RHEA:17737]
Step 5 of 7: shikimate kinase (EC 2.7.1.71). Genes: aroK (SAMN04490239_1944, A0A1H4MS77)
  shikimate + ATP = 3-phosphoshikimate + ADP + H(+) [RHEA:13121]
Step 6 of 7: 3-phosphoshikimate 1-carboxyvinyltransferase (EC 2.5.1.19). Genes: aroA (SAMN04490239_2521, A0A1H4P0T3)
  3-phosphoshikimate + phosphoenolpyruvate = 5-O-(1-carboxyvinyl)-3-phosphoshikimate + phosphate [RHEA:21256]
Step 7 of 7: chorismate synthase (EC 4.2.3.5). Genes: aroC (SAMN04490239_1945, A0A1H4MSZ9)
  5-O-(1-carboxyvinyl)-3-phosphoshikimate = chorismate + phosphate [RHEA:21020]
